Organism: Pedobacter psychrophilus. Proteins placed by automatic annotation (unreviewed entries).

Member: tRNA-guanosine(34) preQ1 transglycosylase (EC 2.4.2.29). Genes: tgt (A5893_03035, A0A179DMG8)
  7-aminomethyl-7-carbaguanine + guanosine(34) in tRNA = 7-aminomethyl-7-carbaguanosine(34) in tRNA + guanine [RHEA:24104]
Member: S-adenosylmethionine:tRNA ribosyltransferase-isomerase (EC 2.4.99.17). Genes: queA (A5893_08270, A0A179DF27)
  7-aminomethyl-7-carbaguanosine(34) in tRNA + S-adenosyl-L-methionine = epoxyqueuosine(34) in tRNA + adenine + L-methionine + 2 H(+) [RHEA:32155]
Member: epoxyqueuosine reductase (EC 1.17.99.6). Genes: queG (A5893_15230, A0A179DBJ5)
  epoxyqueuosine(34) in tRNA + AH2 = queuosine(34) in tRNA + A + H2O [RHEA:32159]

Pathway: tRNA-queuosine biosynthesis (trna modification) in Pedobacter psychrophilus.
